Organism: Candidatus Sulfurimonas baltica. Proteins placed by automatic annotation (unreviewed entries).

Sub-pathway: N(2)-acetyl-L-ornithine from L-glutamate
Step 1 of 4: amino-acid N-acetyltransferase (EC 2.3.1.1); glutamate N-acetyltransferase (EC 2.3.1.35). Genes: argJ (HUE88_02250, A0A7S7LXR0)
  L-glutamate + acetyl-CoA = N-acetyl-L-glutamate + CoA + H(+) [RHEA:24292]
  N(2)-acetyl-L-ornithine + L-glutamate = N-acetyl-L-glutamate + L-ornithine [RHEA:15349]
Step 2 of 4: acetylglutamate kinase (EC 2.7.2.8). Genes: argB (HUE88_08050, A0A7S7LUR0)
  N-acetyl-L-glutamate + ATP = N-acetyl-L-glutamyl 5-phosphate + ADP [RHEA:14629]
Step 3 of 4: N-acetyl-gamma-glutamyl-phosphate reductase (EC 1.2.1.38). Genes: argC (HUE88_02500, A0A7S7LXT4)
  N-acetyl-L-glutamate 5-semialdehyde + phosphate + NADP(+) = N-acetyl-L-glutamyl 5-phosphate + NADPH + H(+) [RHEA:21588]

Sub-pathway: carbamoyl phosphate from bicarbonate
Step 1 of 1: carbamoyl-phosphate synthase (glutamine-hydrolyzing) (EC 6.3.5.5). Genes: carA (HUE88_12705, A0A7S7LUW5)
  hydrogencarbonate + L-glutamine + 2 ATP + H2O = carbamoyl phosphate + L-glutamate + 2 ADP + phosphate + 2 H(+) [RHEA:18633]
  L-glutamine + H2O = L-glutamate + NH4(+) [RHEA:15889]
Step 1 of 1: carbamoyl-phosphate synthase (glutamine-hydrolyzing) (EC 6.3.5.5); carbamoyl-phosphate synthase (ammonia) (EC 6.3.4.16). Genes: carB (HUE88_03210, A0A7S7LWF0)
  hydrogencarbonate + L-glutamine + 2 ATP + H2O = carbamoyl phosphate + L-glutamate + 2 ADP + phosphate + 2 H(+) [RHEA:18633]
  hydrogencarbonate + NH4(+) + 2 ATP = carbamoyl phosphate + 2 ADP + phosphate + 2 H(+) [RHEA:18029]

Sub-pathway: L-arginine from L-ornithine and carbamoyl phosphate
Step 2 of 3: argininosuccinate synthase (EC 6.3.4.5). Genes: argG (HUE88_03840, A0A7S7RNS0)
  L-citrulline + L-aspartate + ATP = 2-(N(omega)-L-arginino)succinate + AMP + diphosphate + H(+) [RHEA:10932]
Step 3 of 3: argininosuccinate lyase (EC 4.3.2.1). Genes: argH (HUE88_07990, A0A7S7LTK4)
  2-(N(omega)-L-arginino)succinate = fumarate + L-arginine [RHEA:24020]

Pathway: L-arginine biosynthesis (amino-acid biosynthesis) in Candidatus Sulfurimonas baltica.
